Pathway: beta-Alanine metabolism - Streptomyces noursei ZPM
KEGG pathway sall00410
Organism: Streptomyces noursei ZPM (Prokaryotes > Bacteria > Actinomycetota > Streptomyces)
Derived from the reference map by orthology, which does not show that the pathway is active here.
Class: Metabolism > Metabolism of other amino acids

Reactions
* Propenoyl-CoA <=> 3-Hydroxypropionyl-CoA. 3-Hydroxypropionyl-CoA <=> Propenoyl-CoA + H2O (R03045, EC 4.2.1.17). Catalysed by enoyl-CoA hydratase: SAZ_29465, SAZ_31030, SAZ_39605; 3-hydroxyacyl-CoA dehydrogenase / enoyl-CoA hydratase / 3-hydroxybutyryl-CoA epimerase: SAZ_35015.
* 3-Oxopropanoate => Acetyl-CoA. 3-Oxopropanoate + CoA + NAD+ <=> Acetyl-CoA + CO2 + NADH + H+ (R00705, EC 1.2.1.18, 1.2.1.27). Catalysed by malonate-semialdehyde dehydrogenase (acetylating) / methylmalonate-semialdehyde dehydrogenase: SAZ_17125, SAZ_31010.
* 3-Oxopropanoate => Acetyl-CoA. 3-Oxopropanoate + CoA + NADP+ <=> Acetyl-CoA + CO2 + NADPH + H+ (R00706, EC 1.2.1.18). Catalysed by malonate-semialdehyde dehydrogenase (acetylating) / methylmalonate-semialdehyde dehydrogenase: SAZ_17125, SAZ_31010.
* 3-Oxopropanoate <=> beta-Alanine. L-Alanine + 3-Oxopropanoate <=> Pyruvate + beta-Alanine (R00907, EC 2.6.1.18). Catalysed by beta-alanine--pyruvate transaminase: SAZ_36465.
* beta-Alanine <=> 3-Oxopropanoate. beta-Alanine + 2-Oxoglutarate <=> 3-Oxopropanoate + L-Glutamate (R00908, EC 2.6.1.19, 2.6.1.55). Catalysed by 4-aminobutyrate aminotransferase: SAZ_33310; 4-aminobutyrate aminotransferase / (S)-3-amino-2-methylpropionate transaminase / 5-aminovalerate transaminase: SAZ_30565; taurine---2-oxoglutarate transaminase: SAZ_21315.
* beta-Alanine => Pantothenate. ATP + (R)-Pantoate + beta-Alanine <=> AMP + Diphosphate + Pantothenate (R02473, EC 6.3.2.1). Catalysed by pantoate--beta-alanine ligase: SAZ_24525.
* L-Aspartate => beta-Alanine. L-Aspartate <=> beta-Alanine + CO2 (R00489, EC 4.1.1.11, 4.1.1.15). Catalysed by aspartate 1-decarboxylase: SAZ_31035; glutamate decarboxylase: SAZ_07705, SAZ_24330.
* 5,6-Dihydrouracil <=> 3-Ureidopropionate. 5,6-Dihydrouracil + H2O <=> 3-Ureidopropionate (R02269, EC 3.5.2.2). Catalysed by dihydropyrimidinase: SAZ_33330.
* 3-Ureidopropionate <=> beta-Alanine. 3-Ureidopropionate + H2O <=> beta-Alanine + CO2 + Ammonia (R00905, EC 3.5.1.6). Catalysed by beta-ureidopropionase: SAZ_33305; beta-ureidopropionase / N-carbamoyl-L-amino-acid hydrolase: SAZ_18680.
* 3-Aminopropanal => beta-Alanine. 3-Aminopropanal + NAD+ + H2O <=> beta-Alanine + NADH + H+ (R00904, EC 1.2.1.3). Catalysed by aldehyde dehydrogenase (NAD+): SAZ_11645, SAZ_15390, SAZ_24315, SAZ_27160.
* 4-Aminobutyraldehyde => 4-Aminobutanoate. 4-Aminobutyraldehyde + NAD+ + H2O <=> 4-Aminobutanoate + NADH + H+ (R02549, EC 1.2.1.3). Catalysed by aldehyde dehydrogenase (NAD+): SAZ_11645, SAZ_15390, SAZ_24315, SAZ_27160.

Compounds on the reference map, across all species
Acetyl-CoA; L-Aspartate; Malonyl-CoA; beta-Alanine; Propanoyl-CoA; Uracil; L-Histidine; 3-Oxopropanoate; Spermidine; 4-Aminobutanoate; Malonate; Carnosine; 5,6-Dihydrouracil; 4-Aminobutyraldehyde; Spermine; Propynoate; Pantothenate; Propenoyl-CoA; 1,3-Diaminopropane; 3-Hydroxypropanoate; N-Acetyl-beta-alanine; beta-Alanyl-N(pi)-methyl-L-histidine; beta-Alanyl-CoA; 3-Ureidopropionate; D-4'-Phosphopantothenate; Quinolinate; beta-Alanyl-L-arginine; beta-Alanyl-L-lysine; 3-Aminopropanal; 3-Hydroxypropionyl-CoA; beta-Nitropropanoate; 3-Aminopropiononitrile

Related pathways
* Fatty acid biosynthesis; Pyrimidine metabolism; Alanine, aspartate and glutamate metabolism; Arginine and proline metabolism; Cyanoamino acid metabolism; Propanoate metabolism; Pantothenate and CoA biosynthesis
